A KEGG organism pathway
Organism: Cellulomonas palmilytica (Prokaryotes > Bacteria > Actinomycetota > Cellulomonas)
Genes are placed on KEGG's reference pathway by orthology. The organism may not use every step.

[Reactions]
Cephalosporin C => Deacetylcephalosporin C. Cephalosporin C + H2O <=> Deacetylcephalosporin C + Acetate (R03062, EC 3.1.1.41). Catalysed by cephalosporin-C deacetylase: F1D97_06920.
Penicillin => 6-Aminopenicillanate. Penicillin + H2O <=> Carboxylate + 6-Aminopenicillanate (R02170, EC 3.5.1.11). Catalysed by penicillin G amidase: F1D97_04875, F1D97_06465.

Name of this pathway: Penicillin and cephalosporin biosynthesis - Cellulomonas palmilytica
KEGG pathway cpal00311
Class: Metabolism > Biosynthesis of other secondary metabolites
